One subsystem of AGORA2 Lachnospiraceae nov ERR2230083, a genome-scale metabolic model of Lachnospiraceae nov ERR2230083, version 2.01: 10 reactions and 11 genes.
Reactions are grouped by the subsystem they have in other AGORA2 strains.

- D-Erythrose 4-phosphate + H2O + Phosphoenolpyruvate → 2-Dehydro-3-deoxy-D-arabino-heptonate 7-phosphate + phosphate in the cytoplasm. 3-deoxy-D-arabino-heptulosonate 7-phosphate synthetase (EC 4.1.2.15), encoded by unknown genes and ERR2230083.contigs.RAST.CDS.1068. MetaNetX MNXR1486.
- 2-Dehydro-3-deoxy-D-arabino-heptonate 7-phosphate → 3-Dehydroquinate + phosphate in the cytoplasm. 3-dehydroquinate synthase (EC 4.2.3.4), encoded by ERR2230083.contigs.RAST.CDS.2238. MetaNetX MNXR1594.
- 3-Dehydroquinate → 3-Dehydroshikimate + H2O in the cytoplasm. 3-dehydroquinate dehydratase, irreversible (EC 4.2.1.10), encoded by ERR2230083.contigs.RAST.CDS.1944. MetaNetX MNXR55233.
- 3-Dehydroshikimate + H+ + NADPH ⇌ NADP+ + Shikimate in the cytoplasm. shikimate dehydrogenase (EC 1.1.1.25), encoded by ERR2230083.contigs.RAST.CDS.1943. MetaNetX MNXR55917.
- ATP + Shikimate → ADP + H+ + Shikimate 5-phosphate in the cytoplasm. shikimate kinase (EC 2.7.1.71), encoded by ERR2230083.contigs.RAST.CDS.425 or ERR2230083.contigs.RAST.CDS.1957. MetaNetX MNXR4842.
- Phosphoenolpyruvate + Shikimate 5-phosphate ⇌ 5-O-(1-Carboxyvinyl)-3-phosphoshikimate + phosphate in the cytoplasm. 3-phosphoshikimate 1-carboxyvinyltransferase (EC 2.5.1.19), encoded by ERR2230083.contigs.RAST.CDS.368. MetaNetX MNXR4464.
- 5-O-(1-Carboxyvinyl)-3-phosphoshikimate → chorismate + phosphate in the cytoplasm. chorismate synthase (EC 4.2.3.5), encoded by ERR2230083.contigs.RAST.CDS.1788. MetaNetX MNXR1160.
- L-Arogenate + Oxaloacetate ⇌ L-aspartate + Prephenate in the cytoplasm. L-arogenate:2-oxoglutarate aminotransferase (EC 2.6.1.57), encoded by ERR2230083.contigs.RAST.CDS.1282. MetaNetX MNXR8691.
- H+ + Prephenate → CO2 + H2O + keto-phenylpyruvate in the cytoplasm. prephenate dehydratase (EC 4.2.1.51), encoded by ERR2230083.contigs.RAST.CDS.2478. MetaNetX MNXR4404.
- 2-Oxoglutarate + L-phenylalanine ⇌ L-glutamate + keto-phenylpyruvate in the cytoplasm. Phenylalanine Transaminase (EC 2.6.1.1, 2.6.1.42, 2.6.1.5, 2.6.1.57, 2.6.1.58, 2.6.1.9), encoded by ERR2230083.contigs.RAST.CDS.1282 or (unknown gene and ERR2230083.contigs.RAST.CDS.3277). Rhea 25155; KEGG R00694; MetaNetX MNXR102631.

Subsystem: Phenylalanine metabolism